Isopentenyl diphosphate biosynthesis via DXP pathway in Bradyrhizobium australiense

Class: Isoprenoid biosynthesis. Proteins placed by automatic annotation (unreviewed entries).

Sub-pathway: isopentenyl diphosphate from 1-deoxy-D-xylulose 5-phosphate
Step 1 of 6: 1-deoxy-D-xylulose-5-phosphate reductoisomerase (EC 1.1.1.267). Genes: dxr (HCN58_27535, A0A7Y4LY68)
  2-C-methyl-D-erythritol 4-phosphate + NADP(+) = 1-deoxy-D-xylulose 5-phosphate + NADPH + H(+) [RHEA:13717]
Step 3 of 6: 4-(cytidine 5'-diphospho)-2-C-methyl-D-erythritol kinase (EC 2.7.1.148). Genes: ispE (HCN58_01425, A0A7Y4GMB9)
  4-CDP-2-C-methyl-D-erythritol + ATP = 4-CDP-2-C-methyl-D-erythritol 2-phosphate + ADP + H(+) [RHEA:18437]
Step 4 of 6: 2-C-methyl-D-erythritol 2,4-cyclodiphosphate synthase (EC 4.6.1.12); 2-C-methyl-D-erythritol 4-phosphate cytidylyltransferase (EC 2.7.7.60). Genes: ispDF (HCN58_25950, A0A7Y4GWJ3)
  4-CDP-2-C-methyl-D-erythritol 2-phosphate = 2-C-methyl-D-erythritol 2,4-cyclic diphosphate + CMP [RHEA:23864]
  2-C-methyl-D-erythritol 4-phosphate + CTP + H(+) = 4-CDP-2-C-methyl-D-erythritol + diphosphate [RHEA:13429]
Step 5 of 6: (E)-4-hydroxy-3-methylbut-2-enyl-diphosphate synthase (flavodoxin) (EC 1.17.7.3). Genes: ispG (HCN58_09125, A0A7Y4GPT6)
  (2E)-4-hydroxy-3-methylbut-2-enyl diphosphate + oxidized [flavodoxin] + H2O + 2 H(+) = 2-C-methyl-D-erythritol 2,4-cyclic diphosphate + reduced [flavodoxin] [RHEA:43604]
Step 6 of 6: 4-hydroxy-3-methylbut-2-enyl diphosphate reductase (EC 1.17.7.4). Genes: ispH (HCN58_16635, A0A7Y4GT32)
  isopentenyl diphosphate + 2 oxidized [2Fe-2S]-[ferredoxin] + H2O = (2E)-4-hydroxy-3-methylbut-2-enyl diphosphate + 2 reduced [2Fe-2S]-[ferredoxin] + 2 H(+) [RHEA:24488]
  dimethylallyl diphosphate + 2 oxidized [2Fe-2S]-[ferredoxin] + H2O = (2E)-4-hydroxy-3-methylbut-2-enyl diphosphate + 2 reduced [2Fe-2S]-[ferredoxin] + 2 H(+) [RHEA:24825]
Step 6 of 6: 4-hydroxy-3-methylbut-2-enyl diphosphate reductase (EC 1.17.7.4). Genes: ispH (HCN58_11310, A0A7Y4GQM2)
  dimethylallyl diphosphate + 2 oxidized [2Fe-2S]-[ferredoxin] + H2O = (2E)-4-hydroxy-3-methylbut-2-enyl diphosphate + 2 reduced [2Fe-2S]-[ferredoxin] + 2 H(+) [RHEA:24825]
  isopentenyl diphosphate + 2 oxidized [2Fe-2S]-[ferredoxin] + H2O = (2E)-4-hydroxy-3-methylbut-2-enyl diphosphate + 2 reduced [2Fe-2S]-[ferredoxin] + 2 H(+) [RHEA:24488]
